# Vesicle trafficking > post-Golgi trafficking > vesicle tethering > HOPS/CORVET tethering complexes > component VPS18

Organism: Oryza sativa ssp. indica
Source: MapMan bin assignment (PLAZA 5.0)

Genes assigned to this bin (1):
- OsR498G0815307700.01

Identifier: 22.3.4.9.3
Parent bin: Vesicle trafficking > post-Golgi trafficking > vesicle tethering > HOPS/CORVET tethering complexes
